Nucleotide Salvage Pathway in Dasania marina DSM 21967
Subsystem of EMBL GEMs Dasania marina DSM 21967, a genome-scale metabolic model of Dasania marina DSM 21967. It holds 75 reactions and 53 genes.
The model file names no subsystems; reactions are grouped by the subsystem or pathway that their identifiers have in BiGG, VMH, KEGG or MetaCyc, so a group may be only a fragment of its pathway.

- Adenine + H+ + H2O => Hypoxanthine + Ammonium in the cytosol. Adenine deaminase (EC 3.5.4.2), encoded by WP_019530727.1.
- H2O + Hypoxanthine + NAD+ => H+ + NADH + Xanthine in the cytosol. Hypoxanthine dehydrogenase (EC 1.17.1.4), encoded by WP_019530589.1 or WP_019530590.1 or (WP_019530591.1 and WP_019531625.1).
- H2O + NAD+ + Xanthine => H+ + NADH + Urate in the cytosol. Xanthine dehydrogenase (EC 1.17.1.4), encoded by WP_019530589.1 or WP_019530590.1 or (WP_019530591.1 and WP_019531625.1).
- Deoxyinosine + Phosphate <=> 2-Deoxy-D-ribose 1-phosphate + Hypoxanthine in the cytosol. Purine-nucleoside phosphorylase (Deoxyinosine) (EC 2.4.2.4), no gene assigned.
- Deoxyuridine + Phosphate <=> 2-Deoxy-D-ribose 1-phosphate + Uracil in the cytosol. Deoxyuridine phosphorylase (EC 2.4.2.4), no gene assigned.
- AMP + ATP <=> 2 ADP in the cytosol. Adenylate kinase (EC 2.7.4.3), encoded by WP_019529962.1.
- AMP + GTP <=> ADP + GDP in the cytosol. Adentylate kinase (GTP) (EC 2.7.4.4), encoded by WP_019529962.1.
- ATP => CAMP + Diphosphate in the cytosol. Adenylate cyclase (EC 4.6.1.1), encoded by WP_019528457.1 or WP_019529608.1 or WP_083921379.1.
- CAMP + H2O => AMP + H+ in the cytosol. 3',5'-cyclic-nucleotide phosphodiesterase (EC 3.1.4.53), encoded by WP_019529560.1 or WP_019531553.1.
- 2 ATP + H+ => P1,P4-Bis(5'-adenosyl) tetraphosphate + Diphosphate in the cytosol. Ap4A synthetase (EC 2.7.7), encoded by WP_019530417.1.
- P1,P4-Bis(5'-adenosyl) tetraphosphate + H2O => 2 ADP + 2 H+ in the cytosol. Ap4A hydrolase (EC 3.6.1.41), encoded by WP_019528232.1.
- ATP + H+ + H2O => ITP + Ammonium in the cytosol. ATP amine hydrolysis (spontaneous) (EC 3.5.4.18), spontaneous (no gene).
- AMP + ITP <=> ADP + IDP in the cytosol. Adentylate kinase (ITP), encoded by WP_019529962.1.
- H2O + ITP => H+ + IDP + Phosphate in the cytosol. Nucleoside-triphosphatase (ITP) (EC 3.6.1.5), encoded by WP_019528080.1.
- H2O + ITP => H+ + IMP + Diphosphate in the cytosol. Nucleoside triphosphate pyrophosphorylase (itp) (EC 3.6.1.8), encoded by WP_019528423.1.
- H2O + IMP => Inosine + Phosphate in the cytosol. 5'-nucleotidase (IMP) (EC 3.1.3.5), encoded by WP_019530083.1.
- ATP + Inosine => ADP + H+ + IMP in the cytosol. Insosine kinase (EC 2.7.1.73), no gene assigned.
- Cytosine + H+ + H2O => Ammonium + Uracil in the cytosol. Cytosine deaminase (EC 3.5.4.1), encoded by WP_019528960.1.
- ATP + CMP <=> ADP + CDP in the cytosol. Cytidylate kinase (CMP) (EC 2.7.4.25), encoded by WP_019530430.1.
- ATP + CDP <=> ADP + CTP in the cytosol. Nucleoside-diphosphate kinase (ATP:CDP) (EC 2.7.4.6), encoded by WP_019528928.1 or WP_019529962.1.
- CTP + H2O => CDP + H+ + Phosphate in the cytosol. Nucleoside-triphosphatase (CTP) (EC 3.6.1.5), encoded by WP_019528080.1.
- CDP + Reduced thioredoxin => DCDP + H2O + Oxidized thioredoxin in the cytosol. Ribonucleoside-diphosphate reductase (CDP) (EC 1.17.4.1), encoded by WP_019529671.1 or WP_019531521.1 or (WP_019530999.1 and WP_019531000.1).
- ATP + DCMP <=> ADP + DCDP in the cytosol. Cytidylate kinase (dCMP) (EC 2.7.4.25), encoded by WP_019530430.1.
- ATP + DCDP <=> ADP + DCTP in the cytosol. Nucleoside-diphosphate kinase (ATP:dCDP) (EC 2.7.4.6), encoded by WP_019528928.1 or WP_019529962.1.
- DCTP + H+ + H2O => DUTP + Ammonium in the cytosol. DCTP deaminase (EC 3.5.4.13), encoded by WP_019530559.1.
- DUTP + H2O => DUMP + H+ + Diphosphate in the cytosol. DUTP diphosphatase (EC 3.6.1.23), no gene assigned.
- DUMP + H2O => Deoxyuridine + Phosphate in the cytosol. 5'-nucleotidase (dUMP) (EC 3.1.3.89), encoded by WP_019530083.1 or WP_019530682.1 or WP_019530795.1 or WP_083921342.1.
- ATP + Deoxyuridine => ADP + DUMP + H+ in the cytosol. Deoxyuridine kinase (ATP:Deoxyuridine) (EC 2.7.1.21), no gene assigned.
- DUMP + 5,10-Methylenetetrahydrofolate => 7,8-Dihydrofolate + DTMP in the cytosol. Thymidylate synthase (EC 2.1.1.45), encoded by WP_019528896.1.
- ATP + DTMP <=> ADP + DTDP in the cytosol. DTMP kinase (EC 2.7.4.9), encoded by WP_019530299.1.
- ATP + DTDP <=> ADP + DTTP in the cytosol. Nucleoside-diphosphate kinase (ATP:dTDP) (EC 2.7.4.6), encoded by WP_019528928.1 or WP_019529962.1.
- DTTP + H2O => DTMP + H+ + Diphosphate in the cytosol. Nucleoside triphosphate pyrophosphorylase (dttp) (EC 3.6.1.19), encoded by WP_026244568.1.
- DTMP + H2O => Phosphate + Thymidine in the cytosol. 5'-nucleotidase (dTMP) (EC 3.1.3.89), encoded by WP_019530083.1 or WP_019530682.1 or WP_019530795.1 or WP_083921342.1.
- ATP + Thymidine => ADP + DTMP + H+ in the cytosol. Thymidine kinase (ATP:thymidine) (EC 2.7.1.21), no gene assigned.
- ATP + DUDP <=> ADP + DUTP in the cytosol. Nucleoside-diphosphate kinase (ATP:dUDP) (EC 2.7.4.6), encoded by WP_019528928.1 or WP_019529962.1.
- DCTP + H2O => DCMP + H+ + Diphosphate in the cytosol. Nucleoside triphosphate pyrophosphorylase (dctp) (EC 3.6.1.65), encoded by WP_026244568.1.
- DCMP + H2O => Deoxycytidine + Phosphate in the cytosol. 5'-nucleotidase (dCMP) (EC 3.1.3.89), encoded by WP_019530083.1 or WP_019530682.1.
- CTP + H2O => CMP + H+ + Diphosphate in the cytosol. Nucleoside triphosphate pyrophosphorylase (ctp) (EC 3.6.1.8), encoded by WP_026244568.1.
- 2 GTP => 2 Diphosphate + Cyclic diguanosine monophosphate in the cytosol. Diguanylate cyclase, encoded by WP_019528002.1 or WP_019528059.1 or WP_019528077.1 or WP_019528355.1 or WP_019528659.1 or WP_019529095.1 or WP_019529275.1 or WP_019529571.1 or WP_019529914.1 or WP_019530400.1 or WP_019530699.1 or WP_019530702.1 or WP_019531251.1 or WP_019531252.1 or WP_026244307.1 or WP_083921425.1.
- GTP + H+ + H2O => Ammonium + XTP in the cytosol. GTP amine hydrolysis (spontaneous), spontaneous (no gene).
- H2O + XTP => H+ + Diphosphate + Xanthosine 5'-phosphate in the cytosol. Nucleoside triphosphate pyrophosphorylase (xtp) (EC 3.6.1.66), encoded by WP_019528423.1.
- H2O + Xanthosine 5'-phosphate => Phosphate + Xanthosine in the cytosol. 5'-nucleotidase (XMP) (EC 3.1.3.5), encoded by WP_019530083.1.
- GTP => 3',5'-Cyclic GMP + Diphosphate in the cytosol. Guanylate cyclase (EC 4.6.1.2), encoded by WP_083921379.1.
- 3',5'-Cyclic GMP + H2O => GMP + H+ in the cytosol. 3',5'-cyclic-nucleotide phosphodiesterase (EC 3.1.4.35), encoded by WP_019531553.1.
- ATP + GMP <=> ADP + GDP in the cytosol. Guanylate kinase (GMP:ATP) (EC 2.7.4.8), encoded by WP_019528524.1.
- GMP + H2O => Guanosine + Phosphate in the cytosol. 5'-nucleotidase (GMP) (EC 3.1.3.5), encoded by WP_019530083.1.
- ATP + Guanosine => ADP + GMP + H+ in the cytosol. Guanosine kinase (EC 2.7.1.73), no gene assigned.
- H2O + 5-Phosphoguanylyl(3->5)guanosine => 2 GMP + H+ in the cytosol. Linear diguanylate phosphodiesterase, no gene assigned.
- ATP + GDP <=> ADP + GTP in the cytosol. Nucleoside-diphosphate kinase (ATP:GDP) (EC 2.7.4.6), encoded by WP_019528928.1 or WP_019529962.1.
- ATP + UDP <=> ADP + UTP in the cytosol. Nucleoside-diphosphate kinase (ATP:UDP) (EC 2.7.4.6), encoded by WP_019528928.1 or WP_019529962.1.
- H2O + UTP => H+ + Diphosphate + UMP in the cytosol. Nucleoside triphosphate pyrophosphorylase (utp) (EC 3.6.1.8), encoded by WP_026244568.1.
- H2O + UMP => Phosphate + Uridine in the cytosol. 5'-nucleotidase (UMP) (EC 3.1.3.5), encoded by WP_019530083.1 or WP_019530795.1 or WP_083921342.1.
- GTP + Uridine => GDP + H+ + UMP in the cytosol. Uridine kinase (GTP:Uridine) (EC 2.7.1.48), no gene assigned.
- ATP + UMP <=> ADP + UDP in the cytosol. UMP kinase (EC 2.7.4.4), encoded by WP_019530430.1 or WP_019530522.1.
- ATP + H+ + Nicotinate D-ribonucleotide <=> Deamino-NAD+ + Diphosphate in the cytosol. Nicotinate-nucleotide adenylyltransferase (EC 2.7.7.18), encoded by WP_019529105.1 or WP_019530743.1.
- CMP + H2O => Cytidine + Phosphate in the cytosol. 5'-nucleotidase (CMP) (EC 3.1.3.91), encoded by WP_019530083.1.
- AMP + H2O => Adenosine + Phosphate in the cytosol. 5'-nucleotidase (AMP) (EC 3.1.3.5), encoded by WP_019530083.1.
- Adenosine + ATP => ADP + AMP + H+ in the cytosol. Adenosine kinase (EC 2.7.1.74), encoded by WP_019529800.1 or WP_019529962.1.
- GTP + H2O => GDP + H+ + Phosphate in the cytosol. Nucleoside-triphosphatase (GTP) (EC 3.6.5.6), encoded by WP_019528080.1.
- GTP + H2O => GMP + H+ + Diphosphate in the cytosol. Nucleoside triphosphate pyrophosphorylase (gtp) (EC 3.6.1.8), encoded by WP_019531244.1 or WP_026244568.1.
- ATP + H2O => AMP + H+ + Diphosphate in the cytosol. Nucleoside triphosphate pyrophosphorylase (atp) (EC 3.6.1.8), encoded by WP_026244568.1.
- ADP + Reduced thioredoxin => DADP + H2O + Oxidized thioredoxin in the cytosol. Ribonucleoside-diphosphate reductase (ADP) (EC 1.17.4.1), encoded by WP_019529671.1 or WP_019531521.1 or (WP_019530999.1 and WP_019531000.1).
- ATP + DAMP <=> ADP + DADP in the cytosol. Deoxyadenylate kinase (EC 2.7.4.3), encoded by WP_019528235.1 or WP_019529962.1.
- ATP + DADP <=> ADP + DATP in the cytosol. Nucleoside-diphosphate kinase (ATP:dADP) (EC 2.7.4.6), encoded by WP_019528928.1 or WP_019529962.1.
- DATP + H+ + H2O => DITP + Ammonium in the cytosol. DATP amine hydrolysis (spontaneous), spontaneous (no gene).
- DITP + H2O => DIMP + H+ + Diphosphate in the cytosol. Nucleoside triphosphate pyrophosphorylase (ditp) (EC 3.6.1.66), encoded by WP_019528423.1.
- DIMP + H2O => Deoxyinosine + Phosphate in the cytosol. 5'-nucleotidase (dIMP), encoded by WP_019530083.1 or WP_019530682.1.
- DATP + H2O => DAMP + H+ + Diphosphate in the cytosol. Nucleoside triphosphate pyrophosphorylase (datp) (EC 3.6.1.19), encoded by WP_026244568.1.
- DAMP + H2O => Deoxyadenosine + Phosphate in the cytosol. 5'-nucleotidase (dAMP) (EC 3.1.3.89), encoded by WP_019530083.1 or WP_019530682.1.
- GDP + Reduced thioredoxin => DGDP + H2O + Oxidized thioredoxin in the cytosol. Ribonucleoside-diphosphate reductase (GDP) (EC 1.17.4.1), encoded by WP_019529671.1 or WP_019531521.1 or (WP_019530999.1 and WP_019531000.1).
- ATP + DGMP <=> ADP + DGDP in the cytosol. Deoxyguanylate kinase (dGMP:ATP) (EC 2.7.4.8), encoded by WP_019528524.1.
- ATP + DGDP <=> ADP + DGTP in the cytosol. Nucleoside-diphosphate kinase (ATP:dGDP) (EC 2.7.4.6), encoded by WP_019528928.1 or WP_019529962.1.
- DGTP + H2O => DGMP + H+ + Diphosphate in the cytosol. Nucleoside triphosphate pyrophosphorylase (dgtp) (EC 3.6.1.19), encoded by WP_019531244.1 or WP_026244568.1.
- DGMP + H2O => Deoxyguanosine + Phosphate in the cytosol. 5'-nucleotidase (dGMP) (EC 3.1.3.89), encoded by WP_019530083.1 or WP_019530682.1.
- Reduced thioredoxin + UDP => DUDP + H2O + Oxidized thioredoxin in the cytosol. Ribonucleoside-diphosphate reductase (UDP) (EC 1.17.4.1), encoded by WP_019529671.1 or WP_019531521.1 or (WP_019530999.1 and WP_019531000.1).